Pathway: Thiamine metabolism - Granulibacter bethesdensis NIH3.1
KEGG pathway gbc00730
Organism: Granulibacter bethesdensis NIH3.1 (Prokaryotes > Bacteria > Alphaproteobacteria > Granulibacter)
Derived from the reference map by orthology, which does not show that the pathway is active here.
Class: Metabolism > Metabolism of cofactors and vitamins

[Thiamine salvage pathway, HMP/HET => TMP (module M00899, complete in this genome)]
1. 5-(2-Hydroxyethyl)-4-methylthiazole => 4-Methyl-5-(2-phosphooxyethyl)thiazole. ATP + 5-(2-Hydroxyethyl)-4-methylthiazole <=> ADP + 4-Methyl-5-(2-phosphooxyethyl)thiazole (R04448, EC 2.7.1.50). Catalysed by hydroxyethylthiazole kinase: GbCGDNIH3_0300.
2. New starting compound: 4-Amino-5-hydroxymethyl-2-methylpyrimidine => 4-Amino-2-methyl-5-(phosphooxymethyl)pyrimidine. ATP + 4-Amino-5-hydroxymethyl-2-methylpyrimidine <=> ADP + 4-Amino-2-methyl-5-(phosphooxymethyl)pyrimidine (R03471, EC 2.7.1.49). Catalysed by hydroxymethylpyrimidine/phosphomethylpyrimidine kinase: GbCGDNIH3_1113.
3. 4-Amino-2-methyl-5-(phosphooxymethyl)pyrimidine => 4-Amino-5-hydroxymethyl-2-methylpyrimidine diphosphate. ATP + 4-Amino-2-methyl-5-(phosphooxymethyl)pyrimidine <=> ADP + 4-Amino-5-hydroxymethyl-2-methylpyrimidine diphosphate (R04509, EC 2.7.4.7). Catalysed by hydroxymethylpyrimidine/phosphomethylpyrimidine kinase: GbCGDNIH3_1113.
4. 4-Amino-5-hydroxymethyl-2-methylpyrimidine diphosphate + 4-Methyl-5-(2-phosphooxyethyl)thiazole => Thiamin monophosphate. 4-Amino-5-hydroxymethyl-2-methylpyrimidine diphosphate + 4-Methyl-5-(2-phosphooxyethyl)thiazole <=> Diphosphate + Thiamin monophosphate (R03223, EC 2.5.1.3). Catalysed by thiamine-phosphate pyrophosphorylase: GbCGDNIH3_1089, GbCGDNIH3_2344.

[Thiamine biosynthesis, prokaryotes, AIR (+ DXP/tyrosine) => TMP/TPP (module M00127, partly present)]
1. Sulfur-carrier protein => Adenylyl-[sulfur-carrier protein]. Reaction R07459. No gene is listed for this step.
2. Adenylyl-[sulfur-carrier protein] => Thiocarboxy-[sulfur-carrier protein]. Reaction R07461. No gene is listed for this step.
3. New starting compound: L-Tyrosine => Iminoglycine. Reaction R10246. No gene is listed for this step.
4. 1-Deoxy-D-xylulose 5-phosphate + Iminoglycine + Thiocarboxy-[sulfur-carrier protein] => 2-[(2R,5Z)-2-Carboxy-4-methylthiazol-5(2H)-ylidene]ethyl phosphate. 1-Deoxy-D-xylulose 5-phosphate + Iminoglycine + Thiocarboxy-[sulfur-carrier protein] <=> 2-[(2R,5Z)-2-Carboxy-4-methylthiazol-5(2H)-ylidene]ethyl phosphate + Sulfur-carrier protein + 2 H2O (R10247, EC 2.8.1.10). Catalysed by thiazole synthase: GbCGDNIH3_1960.
5. 2-[(2R,5Z)-2-Carboxy-4-methylthiazol-5(2H)-ylidene]ethyl phosphate => 2-(2-Carboxy-4-methylthiazol-5-yl)ethyl phosphate. Reaction R09977. No gene is listed for this step.
6. New starting compound: Aminoimidazole ribotide => 4-Amino-2-methyl-5-(phosphooxymethyl)pyrimidine. Aminoimidazole ribotide + S-Adenosyl-L-methionine <=> 4-Amino-2-methyl-5-(phosphooxymethyl)pyrimidine + 5'-Deoxyadenosine + L-Methionine + Formate + CO (R03472, EC 4.1.99.17). Catalysed by phosphomethylpyrimidine synthase: GbCGDNIH3_0108.
7. 4-Amino-2-methyl-5-(phosphooxymethyl)pyrimidine => 4-Amino-5-hydroxymethyl-2-methylpyrimidine diphosphate. Reaction R04509 (GbCGDNIH3_1113), as in step 3 of module M00899.
8. 4-Amino-5-hydroxymethyl-2-methylpyrimidine diphosphate + 2-(2-Carboxy-4-methylthiazol-5-yl)ethyl phosphate => Thiamin monophosphate. 4-Amino-5-hydroxymethyl-2-methylpyrimidine diphosphate + 2-(2-Carboxy-4-methylthiazol-5-yl)ethyl phosphate <=> Thiamin monophosphate + Diphosphate + CO2 (R10712, EC 2.5.1.3). Catalysed by thiamine-phosphate pyrophosphorylase: GbCGDNIH3_1089, GbCGDNIH3_2344.
9. Thiamin monophosphate => Thiamin diphosphate. ATP + Thiamin monophosphate <=> ADP + Thiamin diphosphate (R00617, EC 2.7.4.16). Catalysed by thiamine-monophosphate kinase: GbCGDNIH3_1002.

[Further reactions]
  Thiamin diphosphate => Thiamin triphosphate. Thiamin diphosphate + ADP <=> Thiamin triphosphate + AMP (R11319, EC 2.7.4.3). Catalysed by adenylate kinase: GbCGDNIH3_0575.
  D-Glyceraldehyde 3-phosphate + Pyruvate => 1-Deoxy-D-xylulose 5-phosphate. Pyruvate + D-Glyceraldehyde 3-phosphate <=> 1-Deoxy-D-xylulose 5-phosphate + CO2 (R05636, EC 2.2.1.7). Catalysed by 1-deoxy-D-xylulose-5-phosphate synthase: GbCGDNIH3_0221, GbCGDNIH3_2404.
  [Enzyme]-cysteine + L-Cysteine => [Enzyme]-S-sulfanylcysteine. [Enzyme]-cysteine + L-Cysteine <=> [Enzyme]-S-sulfanylcysteine + L-Alanine (R07460, EC 2.8.1.7). Catalysed by cysteine desulfurase: GbCGDNIH3_1943, GbCGDNIH3_1944.

[Modules complete in this genome]
  Thiamine salvage pathway, HMP/HET => TMP (M00899)
